UDP-N-acetyl-alpha-D-glucosamine biosynthesis in Vitis vinifera

Class: Nucleotide-sugar biosynthesis. Proteins placed by automatic annotation (unreviewed entries).

Sub-pathway: N-acetyl-alpha-D-glucosamine 1-phosphate from alpha-D-glucosamine 6-phosphate (route I)
Step 1 of 2: glucosamine-phosphate N-acetyltransferase (EC 2.3.1.4). Genes: VIT_08s0007g03320 (D7TJ70)
  D-glucosamine 6-phosphate + acetyl-CoA = N-acetyl-D-glucosamine 6-phosphate + CoA + H(+) [RHEA:10292]
Step 2 of 2: phosphoacetylglucosamine mutase (EC 5.4.2.3). Genes: VIT_02s0012g00620 (D7TTG2), VIT_13s0106g00380 (D7TXL1)
  N-acetyl-alpha-D-glucosamine 1-phosphate = N-acetyl-D-glucosamine 6-phosphate [RHEA:23804]

Not placed at a step:
Other members. Genes: VIT_13s0067g00120 (F6HC11)
